Lelliottia_amnigena_S31_bc31_testmultiplegenomes (TheMEMOLab/SalmonMicrobialGenomeAtlas_SMGA), a genome-scale metabolic model of Lelliottia amnigena: subsystems with one or two reactions
The model file names no subsystems; reactions are grouped by the subsystem or pathway that their identifiers have in BiGG, VMH, KEGG or MetaCyc, so a group may be only a fragment of its pathway.

(aminomethyl)phosphonate degradation
1. diphosphate phosphohydrolase (R_rxn00001), EC 3.6.1.1
   H2O + Diphosphate => H+ + 2 Phosphate  (cytosol)
   Genes: Lelliottia_amnigena_S31_bc31__testmultiplegenomes.RAST.CDS.4828 or Lelliottia_amnigena_S31_bc31__testmultiplegenomes.RAST.CDS.1426 or Lelliottia_amnigena_S31_bc31__testmultiplegenomes.RAST.CDS.4829

iron reduction and absorption
1. Fe2 plus NAD plus oxidoreductase (R_rxn00068), EC 1.16.1.7
   H+ + 2 Fe2+ + NAD+ <=> 2 Iron (Fe3+) + NADH  (cytosol)
   Genes: unknown gene

pyruvate fermentation to acetate and lactate I
1. pyruvate NAD plus 2 oxidoreductase CoA acetylating (R_rxn00154), EC 1.2.1.-, 1.2.1.M10, 1.2.4.1
   Pyruvate + NAD+ + CoA => CO2 + NADH + Acetyl-CoA  (cytosol)
   Genes: (Lelliottia_amnigena_S31_bc31__testmultiplegenomes.RAST.CDS.930 or Lelliottia_amnigena_S31_bc31__testmultiplegenomes.RAST.CDS.928 or Lelliottia_amnigena_S31_bc31__testmultiplegenomes.RAST.CDS.927 or Lelliottia_amnigena_S31_bc31__testmultiplegenomes.RAST.CDS.929) or (Lelliottia_amnigena_S31_bc31__testmultiplegenomes.RAST.CDS.933 or Lelliottia_amnigena_S31_bc31__testmultiplegenomes.RAST.CDS.934) or (Lelliottia_amnigena_S31_bc31__testmultiplegenomes.RAST.CDS.930 or Lelliottia_amnigena_S31_bc31__testmultiplegenomes.RAST.CDS.927 or Lelliottia_amnigena_S31_bc31__testmultiplegenomes.RAST.CDS.928 or Lelliottia_amnigena_S31_bc31__testmultiplegenomes.RAST.CDS.929) or (Lelliottia_amnigena_S31_bc31__testmultiplegenomes.RAST.CDS.931 or Lelliottia_amnigena_S31_bc31__testmultiplegenomes.RAST.CDS.932)

pyruvate fermentation to ethanol II
1. pyruvate carboxy lyase acetaldehyde forming (R_rxn00168), EC 4.1.1.1
   H+ + Pyruvate => CO2 + Acetaldehyde  (cytosol)
   Genes: Lelliottia_amnigena_S31_bc31__testmultiplegenomes.RAST.CDS.6876 or Lelliottia_amnigena_S31_bc31__testmultiplegenomes.RAST.CDS.6877

Taurine and hypotaurine metabolism
1. acetyl CoA phosphate acetyltransferase (R_rxn00173), EC 2.3.1.8
   Phosphate + Acetyl-CoA <=> CoA + Acetyl phosphate  (cytosol)
   Genes: Lelliottia_amnigena_S31_bc31__testmultiplegenomes.RAST.CDS.6987 or Lelliottia_amnigena_S31_bc31__testmultiplegenomes.RAST.CDS.6986 or Lelliottia_amnigena_S31_bc31__testmultiplegenomes.RAST.CDS.6985 or Lelliottia_amnigena_S31_bc31__testmultiplegenomes.RAST.CDS.6984
2. ATP acetate phosphotransferase (R_rxn00225), EC 2.7.2.1, 2.7.2.15
   ATP + Acetate <=> ADP + Acetyl phosphate  (cytosol)
   Genes: Lelliottia_amnigena_S31_bc31__testmultiplegenomes.RAST.CDS.6992 or Lelliottia_amnigena_S31_bc31__testmultiplegenomes.RAST.CDS.3180 or Lelliottia_amnigena_S31_bc31__testmultiplegenomes.RAST.CDS.6990 or Lelliottia_amnigena_S31_bc31__testmultiplegenomes.RAST.CDS.6988 or Lelliottia_amnigena_S31_bc31__testmultiplegenomes.RAST.CDS.3181 or Lelliottia_amnigena_S31_bc31__testmultiplegenomes.RAST.CDS.6991

superoxide radicals degradation
1. superoxide superoxide oxidoreductase (R_rxn00206), EC 1.15.1.1
   O2 + Hydrogen peroxide => 2 H+ + 2 Superoxide anion  (cytosol)
   Genes: Lelliottia_amnigena_S31_bc31__testmultiplegenomes.RAST.CDS.2340 or (Lelliottia_amnigena_S31_bc31__testmultiplegenomes.RAST.CDS.3900 or Lelliottia_amnigena_S31_bc31__testmultiplegenomes.RAST.CDS.3901) or (Lelliottia_amnigena_S31_bc31__testmultiplegenomes.RAST.CDS.3916 or Lelliottia_amnigena_S31_bc31__testmultiplegenomes.RAST.CDS.3917)

glucose and glucose-1-phosphate degradation
1. D Glucose 1 phosphate phosphohydrolase (R_rxn00221), EC 3.1.3.10
   H2O + D-Glucose 1-phosphate => Phosphate + D-Glucose  (cytosol)
   Genes: (Lelliottia_amnigena_S31_bc31__testmultiplegenomes.RAST.CDS.5662 or Lelliottia_amnigena_S31_bc31__testmultiplegenomes.RAST.CDS.5661) or Lelliottia_amnigena_S31_bc31__testmultiplegenomes.RAST.CDS.2283

D-Alanine metabolism
1. alanine racemase (R_rxn00283), EC 5.1.1.1
   L-Alanine <=> D-Alanine  (cytosol)
   Genes: Lelliottia_amnigena_S31_bc31__testmultiplegenomes.RAST.CDS.1680 or Lelliottia_amnigena_S31_bc31__testmultiplegenomes.RAST.CDS.1681 or Lelliottia_amnigena_S31_bc31__testmultiplegenomes.RAST.CDS.7890
2. D alanine D alanine ligase ADP forming (R_rxn00851), EC 6.3.2.4
   ATP + 2 D-Alanine => H+ + ADP + Phosphate + D-Alanyl-D-alanine  (cytosol)
   Genes: Lelliottia_amnigena_S31_bc31__testmultiplegenomes.RAST.CDS.675 or Lelliottia_amnigena_S31_bc31__testmultiplegenomes.RAST.CDS.969 or Lelliottia_amnigena_S31_bc31__testmultiplegenomes.RAST.CDS.968

Carbon fixation pathways in prokaryotes
1. Succinate acceptor oxidoreductase (R_rxn00288), EC 1.3.99.1
   H+ + FAD + Succinate => Fumarate + FADH2  (cytosol)
   Genes: Lelliottia_amnigena_S31_bc31__testmultiplegenomes.RAST.CDS.41 or Lelliottia_amnigena_S31_bc31__testmultiplegenomes.RAST.CDS.1540 or Lelliottia_amnigena_S31_bc31__testmultiplegenomes.RAST.CDS.42 or Lelliottia_amnigena_S31_bc31__testmultiplegenomes.RAST.CDS.1544 or Lelliottia_amnigena_S31_bc31__testmultiplegenomes.RAST.CDS.1545
2. propanoyl CoA NADP plus 2 oxidoreductase (R_rxn00668), EC 1.3.1.-, 1.3.1.84
   NADPH + Propenoyl-CoA <=> NADP+ + Propanoyl-CoA  (cytosol)
   Genes: Lelliottia_amnigena_S31_bc31__testmultiplegenomes.RAST.CDS.2963 or Lelliottia_amnigena_S31_bc31__testmultiplegenomes.RAST.CDS.2962

pentose phosphate pathway (oxidative branch) I
1. D glucose 6 phosphate NADP plus 1 oxidoreductase (R_rxn00604), EC 1.1.1.363, 1.1.1.49
   NADP+ + D-Glucose 6-phosphate => H+ + NADPH + 6-phospho-D-glucono-1,5-lactone  (cytosol)
   Genes: Lelliottia_amnigena_S31_bc31__testmultiplegenomes.RAST.CDS.7782

trehalose biosynthesis I
1. UDP glucose D glucose 6 phosphate 1 alpha D glucosyltransferase (R_rxn00605), EC 2.4.1.15
   UDPglucose + D-Glucose 6-phosphate <=> UDP + Alpha,alpha'-Trehalose 6-phosphate  (cytosol)
   Genes: Lelliottia_amnigena_S31_bc31__testmultiplegenomes.RAST.CDS.7717 or Lelliottia_amnigena_S31_bc31__testmultiplegenomes.RAST.CDS.7714 or Lelliottia_amnigena_S31_bc31__testmultiplegenomes.RAST.CDS.7715 or Lelliottia_amnigena_S31_bc31__testmultiplegenomes.RAST.CDS.7716

glycerol degradation V
1. Phosphoenolpyruvate glycerone phosphotransferase (R_rxn00745), EC 2.7.1.121
   Phosphoenolpyruvate + Dihydroxyacetone <=> Pyruvate + Dihydroxyacetone phosphate  (cytosol)
   Genes: Lelliottia_amnigena_S31_bc31__testmultiplegenomes.RAST.CDS.6835

Inositol phosphate metabolism
1. 1D myo Inositol 1 phosphate phosphohydrolase (R_rxn00881), EC 3.1.3.25
   H2O + 1D-myo-Inositol 1-phosphate => Phosphate + Myo-Inositol  (cytosol)
   Genes: Lelliottia_amnigena_S31_bc31__testmultiplegenomes.RAST.CDS.6692
2. 1D myo Inositol 4 phosphate phosphohydrolase (R_rxn00882), EC 3.1.3.25
   H2O + 1D-myo-Inositol 4-phosphate => Phosphate + Myo-Inositol  (cytosol)
   Genes: Lelliottia_amnigena_S31_bc31__testmultiplegenomes.RAST.CDS.6692

Tyrosine metabolism
1. 4 fumarylacetoacetate fumarylhydrolase (R_rxn00993), EC 3.7.1.2
   H+ + Fumarate + Acetoacetate <=> H2O + 4 Fumarylacetoacetate  (cytosol)
   Genes: Lelliottia_amnigena_S31_bc31__testmultiplegenomes.RAST.CDS.3462 or Lelliottia_amnigena_S31_bc31__testmultiplegenomes.RAST.CDS.3461

Biosynthesis of siderophore group nonribosomal peptides
1. Isochorismate pyruvate hydrolase (R_rxn02177), EC 3.3.2.1
   H2O + Isochorismate => Pyruvate + 2,3-Dihydro-2,3-dihydroxybenzoate  (cytosol)
   Genes: Lelliottia_amnigena_S31_bc31__testmultiplegenomes.RAST.CDS.222 or Lelliottia_amnigena_S31_bc31__testmultiplegenomes.RAST.CDS.222
2. 2 3 dihydro 2 3 dihydroxybenzoate NAD plus oxidoreductase (R_rxn01094), EC 1.3.1.28
   NAD+ + 2,3-Dihydro-2,3-dihydroxybenzoate => H+ + NADH + 2,3-Dihydroxybenzoate  (cytosol)
   Genes: Lelliottia_amnigena_S31_bc31__testmultiplegenomes.RAST.CDS.221

superpathway of (Kdo)2-lipid A biosynthesis
1. D arabinose 5 phosphate aldose ketose isomerase (R_rxn01117), EC 5.3.1.13
   D-Arabinose 5-phosphate <=> D-Ribulose 5-phosphate  (cytosol)
   Genes: Lelliottia_amnigena_S31_bc31__testmultiplegenomes.RAST.CDS.3770 or Lelliottia_amnigena_S31_bc31__testmultiplegenomes.RAST.CDS.3065

sedoheptulose bisphosphate bypass
1. ATP Sedoheptulose 7 phosphate 1 phosphotransferase (R_rxn01343), EC 2.7.1.11
   ATP + Sedoheptulose 7-phosphate => H+ + ADP + Sedoheptulose 1,7-bisphosphate  (cytosol)
   Genes: Lelliottia_amnigena_S31_bc31__testmultiplegenomes.RAST.CDS.2363 or Lelliottia_amnigena_S31_bc31__testmultiplegenomes.RAST.CDS.2361 or Lelliottia_amnigena_S31_bc31__testmultiplegenomes.RAST.CDS.2362

L-lysine biosynthesis I
1. L Aspartate 4 semialdehyde hydro lyase adding pyruvate and cyclizing (R_rxn01644), EC 4.2.1.52
   Pyruvate + L-Aspartate 4-semialdehyde => 2 H2O + H+ + 2,3-Dihydrodipicolinate  (cytosol)
   Genes: Lelliottia_amnigena_S31_bc31__testmultiplegenomes.RAST.CDS.6771

2-deoxy-D-glucose 6-phosphate degradation
1. 2 Deoxy D glucose 6 phosphate phosphohydrolase (R_rxn01883), EC 3.1.3.68
   H2O + 2 Deoxy D glucose 6 phosphate C6H11O8P => H+ + Phosphate + 2 Deoxy D glucose C6H12O5  (cytosol)
   Genes: Lelliottia_amnigena_S31_bc31__testmultiplegenomes.RAST.CDS.4123 or Lelliottia_amnigena_S31_bc31__testmultiplegenomes.RAST.CDS.4122
2. R04049 (R_rxn02842), EC 1.1.1.125
   NAD+ + 2-Deoxy-D-gluconate <=> H+ + NADH + 3-Dehydro-2-deoxy-D-gluconate  (cytosol)
   Genes: Lelliottia_amnigena_S31_bc31__testmultiplegenomes.RAST.CDS.3587 or Lelliottia_amnigena_S31_bc31__testmultiplegenomes.RAST.CDS.3588 or Lelliottia_amnigena_S31_bc31__testmultiplegenomes.RAST.CDS.4125 or Lelliottia_amnigena_S31_bc31__testmultiplegenomes.RAST.CDS.4124

Aminobenzoate degradation
1. 4 Nitrophenyl phosphate phosphohydrolase (R_rxn02166), EC 3.1.3.1, 3.1.3.2, 3.1.3.41
   H2O + 4-nitrophenyl phosphate(2-) => Phosphate + 4-Nitrophenol  (cytosol)
   Genes: Lelliottia_amnigena_S31_bc31__testmultiplegenomes.RAST.CDS.671
2. Acylamide aminohydrolase (R_rxn03869), EC 3.5.1.4
   H2O + bzam => Ammonium + Benzoate  (cytosol)
   Genes: Lelliottia_amnigena_S31_bc31__testmultiplegenomes.RAST.CDS.155 or Lelliottia_amnigena_S31_bc31__testmultiplegenomes.RAST.CDS.771 or Lelliottia_amnigena_S31_bc31__testmultiplegenomes.RAST.CDS.770

Tryptophan metabolism
1. Indole 3 acetamide amidohydrolase (R_rxn02222), EC 3.5.1.4
   H2O + ind3acam => Ammonium + Indole 3 acetate  (cytosol)
   Genes: Lelliottia_amnigena_S31_bc31__testmultiplegenomes.RAST.CDS.770 or Lelliottia_amnigena_S31_bc31__testmultiplegenomes.RAST.CDS.771 or Lelliottia_amnigena_S31_bc31__testmultiplegenomes.RAST.CDS.155
2. R04293 (R_rxn02989)
   2 Amino 3 carboxymuconate semialdehyde => H2O + Quinolinate  (cytosol)
   Genes: unknown gene

Selenocompound metabolism
1. ATP selenide water phosphotransferase (R_rxn02569), EC 2.7.9.3
   ATP + H2O + Selenide => 2 H+ + Phosphate + AMP + Selenophosphate  (cytosol)
   Genes: Lelliottia_amnigena_S31_bc31__testmultiplegenomes.RAST.CDS.4206 or Lelliottia_amnigena_S31_bc31__testmultiplegenomes.RAST.CDS.4207 or Lelliottia_amnigena_S31_bc31__testmultiplegenomes.RAST.CDS.4205

aminopropanol phosphate biosynthesis II
1. R03758 (R_rxn02666)
   H+ + L-2-Amino-3-oxobutanoate => CO2 + Aminoacetone  (cytosol)
   Genes: Lelliottia_amnigena_S31_bc31__testmultiplegenomes.RAST.CDS.5181

Cyanoamino acid metabolism
1. 5 Glutamyl peptide amino acid 5 glutamyltransferase (R_rxn02791), EC 2.3.2.2
   L-Glutamate + L-3-Cyanoalanine <=> H2O + Gamma-Glutamyl-beta-cyanoalanine  (cytosol)
   Genes: Lelliottia_amnigena_S31_bc31__testmultiplegenomes.RAST.CDS.773 or Lelliottia_amnigena_S31_bc31__testmultiplegenomes.RAST.CDS.2719 or Lelliottia_amnigena_S31_bc31__testmultiplegenomes.RAST.CDS.772 or Lelliottia_amnigena_S31_bc31__testmultiplegenomes.RAST.CDS.2718 or Lelliottia_amnigena_S31_bc31__testmultiplegenomes.RAST.CDS.774 or Lelliottia_amnigena_S31_bc31__testmultiplegenomes.RAST.CDS.2720

Styrene degradation
1. R05551 (R_rxn03839), EC 3.5.1.4
   H2O + Acrylamide => Ammonium + Acrylic acid  (cytosol)
   Genes: Lelliottia_amnigena_S31_bc31__testmultiplegenomes.RAST.CDS.770 or Lelliottia_amnigena_S31_bc31__testmultiplegenomes.RAST.CDS.155 or Lelliottia_amnigena_S31_bc31__testmultiplegenomes.RAST.CDS.771

rubber biosynthesis
1. Farnesyl diphosphate Isopentenyl diphosphate farnesyl cistransferase (R_rxn03843), EC 2.5.1.-
   Isopentenyl diphosphate + Farnesyl diphosphate => H+ + Diphosphate + Trans,trans,cis-Geranylgeranyl diphosphate  (cytosol)
   Genes: Lelliottia_amnigena_S31_bc31__testmultiplegenomes.RAST.CDS.842 or Lelliottia_amnigena_S31_bc31__testmultiplegenomes.RAST.CDS.843

Butirosin and neomycin biosynthesis
1. FMNH2 NADP plus oxidoreductase (R_rxn03975), EC 1.5.1.-, 1.5.1.29, 1.5.1.38
   2 H+ + NADPH + FMN => NADP+ + Reduced FMN  (cytosol)
   Genes: Lelliottia_amnigena_S31_bc31__testmultiplegenomes.RAST.CDS.5749

ketogluconate metabolism
1. 2 dehydro D gluconate NADP plus 2 oxidoreductase (R_rxn04056), EC 1.1.1.274
   NADP+ + 2-Dehydro-D-gluconate <=> H+ + NADPH + 2,5-diketo-D-gluconate  (cytosol)
   Genes: Lelliottia_amnigena_S31_bc31__testmultiplegenomes.RAST.CDS.3330 or Lelliottia_amnigena_S31_bc31__testmultiplegenomes.RAST.CDS.3329 or Lelliottia_amnigena_S31_bc31__testmultiplegenomes.RAST.CDS.3331

superpathway of purine nucleotides de novo biosynthesis II
1. glycinamide ribonucleotide transformylase (R_rxn04783), EC 2.1.2.-
   ATP + Formate + N1-(5-Phospho-D-ribosyl)glycinamide => H+ + ADP + Phosphate + N2-Formyl-N1-(5-phospho-D-ribosyl)glycinamide  (cytosol)
   Genes: Lelliottia_amnigena_S31_bc31__testmultiplegenomes.RAST.CDS.7785

formaldehyde oxidation II (glutathione-dependent)
1. S hydroxymethylglutathione NADP plus oxidoreductase (R_rxn04938), EC 1.1.1.284
   NADP+ + Hydroxymethylglutathione <=> H+ + NADPH + S-Formylglutathione  (cytosol)
   Genes: Lelliottia_amnigena_S31_bc31__testmultiplegenomes.RAST.CDS.5101 or Lelliottia_amnigena_S31_bc31__testmultiplegenomes.RAST.CDS.5102

adenosylcobalamin biosynthesis II (aerobic)
1. S adenosyl L methionine uroporphyrinogen III C methyltransferase (R_rxn05005), EC 2.1.1.107
   S-Adenosyl-L-methionine + Uroporphyrinogen III <=> H+ + S-Adenosyl-L-homocysteine + pre1  (cytosol)
   Genes: Lelliottia_amnigena_S31_bc31__testmultiplegenomes.RAST.CDS.2810
2. S adenosyl L methionine precorrin 1 C methyltransferase (R_rxn05006), EC 2.1.1.107
   S-Adenosyl-L-methionine + pre1 <=> S-Adenosyl-L-homocysteine + Dihydrosirohydrochlorin  (cytosol)
   Genes: Lelliottia_amnigena_S31_bc31__testmultiplegenomes.RAST.CDS.2810

ophiobolin F biosynthesis
1. geranylgeranyl diphosphate isopentenyl diphosphate transtransferase (R_rxn05287), EC 2.5.1.81
   Isopentenyl diphosphate + Geranylgeranyl diphosphate => H+ + Diphosphate + All trans Pentaprenyl diphosphate  (cytosol)
   Genes: Lelliottia_amnigena_S31_bc31__testmultiplegenomes.RAST.CDS.3077

glycerol degradation I
1. RXN0 1683cemaizeexpGLYCEROL (R_rxn05581)
   Glycerol [cytosol] <=> Glycerol [extracellular space]
   Genes: Lelliottia_amnigena_S31_bc31__testmultiplegenomes.RAST.CDS.2378

long-chain fatty acid activation
1. acyl coenzyme A ligase (R_rxn05736), EC 6.2.1.3
   ATP + CoA + Tetradecanoate (n-C14:0) => H+ + Diphosphate + AMP + Tetradecanoyl-CoA (n-C14:0CoA)  (cytosol)
   Genes: Lelliottia_amnigena_S31_bc31__testmultiplegenomes.RAST.CDS.5435 or Lelliottia_amnigena_S31_bc31__testmultiplegenomes.RAST.CDS.7868 or Lelliottia_amnigena_S31_bc31__testmultiplegenomes.RAST.CDS.7867
2. acyl coenzyme A ligase (R_rxn09449), EC 6.2.1.3
   ATP + CoA + Octadecanoate (n-C18:0) => H+ + Diphosphate + AMP + Stearoyl-CoA (n-C18:0CoA)  (cytosol)
   Genes: Lelliottia_amnigena_S31_bc31__testmultiplegenomes.RAST.CDS.7867 or Lelliottia_amnigena_S31_bc31__testmultiplegenomes.RAST.CDS.7868 or Lelliottia_amnigena_S31_bc31__testmultiplegenomes.RAST.CDS.5435

S-adenosyl-L-methionine cycle I
1. S ribosylhomocysteine lyase (R_rxn05958), EC 4.4.1.21
   S-Ribosyl-L-homocysteine => 4,5-dihydroxy-2,3-pentanedione + L-Homocysteine  (cytosol)
   Genes: Lelliottia_amnigena_S31_bc31__testmultiplegenomes.RAST.CDS.3797

Lipoic acid metabolism
1. ATP lipoate adenylyltransferase (R_rxn07584), EC 2.7.7.63
   ATP + Lipoate => Diphosphate + Lipoyl-AMP(1-)  (cytosol)
   Genes: Lelliottia_amnigena_S31_bc31__testmultiplegenomes.RAST.CDS.1176 or Lelliottia_amnigena_S31_bc31__testmultiplegenomes.RAST.CDS.1175
2. ATP lipoate adenylyltransferase (R_rxn15699), EC 2.7.7.63
   ATP + Lipoate => Diphosphate + Lipoyl-AMP(1-)  (cytosol)
   Genes: Lelliottia_amnigena_S31_bc31__testmultiplegenomes.RAST.CDS.1176 or Lelliottia_amnigena_S31_bc31__testmultiplegenomes.RAST.CDS.1175

9-decynoate biosynthesis
1. acyl acyl carrier protein synthetase n C10 0 (R_rxn08021), EC 6.2.1.20
   ATP + ACP + Decanoate (n-C10:0) => H+ + Diphosphate + AMP + Decanoyl-ACP (n-C10:0ACP)  (cytosol)
   Genes: (Lelliottia_amnigena_S31_bc31__testmultiplegenomes.RAST.CDS.3624 or Lelliottia_amnigena_S31_bc31__testmultiplegenomes.RAST.CDS.3625) or (Lelliottia_amnigena_S31_bc31__testmultiplegenomes.RAST.CDS.3625 or Lelliottia_amnigena_S31_bc31__testmultiplegenomes.RAST.CDS.3624)

muropeptide degradation
1. RXN0 5228c (R_rxn08100), EC 5.1.1.-, 5.1.1.20
   L-alanine-D-glutamate <=> L-alanine-L-glutamate  (cytosol)
   Genes: Lelliottia_amnigena_S31_bc31__testmultiplegenomes.RAST.CDS.5528 or Lelliottia_amnigena_S31_bc31__testmultiplegenomes.RAST.CDS.4631 or Lelliottia_amnigena_S31_bc31__testmultiplegenomes.RAST.CDS.5526 or Lelliottia_amnigena_S31_bc31__testmultiplegenomes.RAST.CDS.5527 or Lelliottia_amnigena_S31_bc31__testmultiplegenomes.RAST.CDS.4632

ATP biosynthesis
1. F1 ATPase (R_rxn08173), EC 3.6.3.14, 7.1.2.2
   ADP [cytosol] + Phosphate [cytosol] + 4 H+ [extracellular space] <=> ATP [cytosol] + H2O [cytosol] + 3 H+ [cytosol]
   Genes: (Lelliottia_amnigena_S31_bc31__testmultiplegenomes.RAST.CDS.2197 or Lelliottia_amnigena_S31_bc31__testmultiplegenomes.RAST.CDS.2196) or Lelliottia_amnigena_S31_bc31__testmultiplegenomes.RAST.CDS.2198 or (Lelliottia_amnigena_S31_bc31__testmultiplegenomes.RAST.CDS.2193 and Lelliottia_amnigena_S31_bc31__testmultiplegenomes.RAST.CDS.2190 and Lelliottia_amnigena_S31_bc31__testmultiplegenomes.RAST.CDS.2200 and Lelliottia_amnigena_S31_bc31__testmultiplegenomes.RAST.CDS.2192 and (Lelliottia_amnigena_S31_bc31__testmultiplegenomes.RAST.CDS.2194 or Lelliottia_amnigena_S31_bc31__testmultiplegenomes.RAST.CDS.2195) and Lelliottia_amnigena_S31_bc31__testmultiplegenomes.RAST.CDS.2191) or Lelliottia_amnigena_S31_bc31__testmultiplegenomes.RAST.CDS.2199

superpathway of histidine, purine, and pyrimidine biosynthesis
1. S dihydroorotate quinone oxidoreductase (R_rxn08335), EC 1.3.3.1, 1.3.5.2
   dhor_S + Ubiquinone-8 => Orotate + Ubiquinol-8  (cytosol)
   Genes: Lelliottia_amnigena_S31_bc31__testmultiplegenomes.RAST.CDS.5747

sporopollenin precursors biosynthesis
1. lauroyl CoA hydrolase (R_rxn08440), EC 3.1.2.2
   H2O + Dodecanoyl-CoA (n-C12:0CoA) => H+ + CoA + Dodecanoate (n-C12:0)  (cytosol)
   Genes: Lelliottia_amnigena_S31_bc31__testmultiplegenomes.RAST.CDS.558 or Lelliottia_amnigena_S31_bc31__testmultiplegenomes.RAST.CDS.557 or Lelliottia_amnigena_S31_bc31__testmultiplegenomes.RAST.CDS.556

Biosynthesis of unsaturated fatty acids
1. Stearoyl CoA hydrolase (R_rxn08444), EC 3.1.2.2
   H2O + Stearoyl-CoA (n-C18:0CoA) => H+ + CoA + Octadecanoate (n-C18:0)  (cytosol)
   Genes: Lelliottia_amnigena_S31_bc31__testmultiplegenomes.RAST.CDS.558 or Lelliottia_amnigena_S31_bc31__testmultiplegenomes.RAST.CDS.557 or Lelliottia_amnigena_S31_bc31__testmultiplegenomes.RAST.CDS.556

mixed acid fermentation
1. FHLMULTI RXNc (R_rxn08518)
   H+ + Formate => CO2 + Hydrogen  (cytosol)
   Genes: Lelliottia_amnigena_S31_bc31__testmultiplegenomes.RAST.CDS.3748 or Lelliottia_amnigena_S31_bc31__testmultiplegenomes.RAST.CDS.3749 or (Lelliottia_amnigena_S31_bc31__testmultiplegenomes.RAST.CDS.3754 or Lelliottia_amnigena_S31_bc31__testmultiplegenomes.RAST.CDS.3753) or (Lelliottia_amnigena_S31_bc31__testmultiplegenomes.RAST.CDS.3752 or Lelliottia_amnigena_S31_bc31__testmultiplegenomes.RAST.CDS.3750 or Lelliottia_amnigena_S31_bc31__testmultiplegenomes.RAST.CDS.3751) or Lelliottia_amnigena_S31_bc31__testmultiplegenomes.RAST.CDS.3755 or (Lelliottia_amnigena_S31_bc31__testmultiplegenomes.RAST.CDS.3746 or Lelliottia_amnigena_S31_bc31__testmultiplegenomes.RAST.CDS.3747)

glycerol-3-phosphate to cytochrome bo oxidase electron transfer
1. sn glycerol 3 phosphate ubiquinone 8 oxidoreductase (R_rxn08556), EC 1.1.5.3, 1.1.99.5
   Glycerol 3-phosphate + Ubiquinone-8 => Dihydroxyacetone phosphate + Ubiquinol-8  (cytosol)
   Genes: (Lelliottia_amnigena_S31_bc31__testmultiplegenomes.RAST.CDS.2751 or Lelliottia_amnigena_S31_bc31__testmultiplegenomes.RAST.CDS.2750) or Lelliottia_amnigena_S31_bc31__testmultiplegenomes.RAST.CDS.7039 or ((Lelliottia_amnigena_S31_bc31__testmultiplegenomes.RAST.CDS.7042 or Lelliottia_amnigena_S31_bc31__testmultiplegenomes.RAST.CDS.7043) and (Lelliottia_amnigena_S31_bc31__testmultiplegenomes.RAST.CDS.7041 or Lelliottia_amnigena_S31_bc31__testmultiplegenomes.RAST.CDS.7040))
2. anaerobic glycerol 3 phosphate dehydrogenase (R_rxn08558), EC 1.1.5.3, 1.1.99.5
   Glycerol 3-phosphate + 2-Demethylmenaquinone 8 => Dihydroxyacetone phosphate + 2-Demethylmenaquinol 8  (cytosol)
   Genes: (Lelliottia_amnigena_S31_bc31__testmultiplegenomes.RAST.CDS.2750 or Lelliottia_amnigena_S31_bc31__testmultiplegenomes.RAST.CDS.2751) or ((Lelliottia_amnigena_S31_bc31__testmultiplegenomes.RAST.CDS.7042 or Lelliottia_amnigena_S31_bc31__testmultiplegenomes.RAST.CDS.7043) and (Lelliottia_amnigena_S31_bc31__testmultiplegenomes.RAST.CDS.7040 or Lelliottia_amnigena_S31_bc31__testmultiplegenomes.RAST.CDS.7041))

L-methionine salvage from L-homocysteine
1. S methylmethionine homocysteine transmethylase (R_rxn08703), EC 2.1.1.10
   L-Homocysteine + S-Methyl-L-methionine <=> H+ + 2 L-Methionine  (cytosol)
   Genes: Lelliottia_amnigena_S31_bc31__testmultiplegenomes.RAST.CDS.708 or Lelliottia_amnigena_S31_bc31__testmultiplegenomes.RAST.CDS.709 or Lelliottia_amnigena_S31_bc31__testmultiplegenomes.RAST.CDS.710

Lipid A-core biosynthesis (E. coli K-12)
1. RXN0 5118c (R_rxn08710), EC 2.4.-.-
   3 H+ + ADP-L-glycero-D-manno-heptose + KDO(2)-lipid (A) <=> ADP + Heptosyl-kdo2-lipidA  (cytosol)
   Genes: Lelliottia_amnigena_S31_bc31__testmultiplegenomes.RAST.CDS.1944 or Lelliottia_amnigena_S31_bc31__testmultiplegenomes.RAST.CDS.1945 or Lelliottia_amnigena_S31_bc31__testmultiplegenomes.RAST.CDS.1943
2. RXN0 5061c (R_rxn08711), EC 2.-.-.-
   ADP-L-glycero-D-manno-heptose + Heptosyl-kdo2-lipidA <=> ADP + Heptosyl-heptosyl-kdo2-lipidA  (cytosol)
   Genes: Lelliottia_amnigena_S31_bc31__testmultiplegenomes.RAST.CDS.1941 or Lelliottia_amnigena_S31_bc31__testmultiplegenomes.RAST.CDS.1942 or Lelliottia_amnigena_S31_bc31__testmultiplegenomes.RAST.CDS.1940

superpathway of methylglyoxal degradation
1. DLACTDEHYDROGFAD RXNcmetaexpCPD 9956 (R_rxn08783), EC 1.1.-.-, 1.1.2.4, 1.1.5.-
   D-Lactate + Ubiquinone-8 => Pyruvate + Ubiquinol-8  (cytosol)
   Genes: Lelliottia_amnigena_S31_bc31__testmultiplegenomes.RAST.CDS.5165 or Lelliottia_amnigena_S31_bc31__testmultiplegenomes.RAST.CDS.7210 or Lelliottia_amnigena_S31_bc31__testmultiplegenomes.RAST.CDS.5168 or Lelliottia_amnigena_S31_bc31__testmultiplegenomes.RAST.CDS.5164 or Lelliottia_amnigena_S31_bc31__testmultiplegenomes.RAST.CDS.7212 or Lelliottia_amnigena_S31_bc31__testmultiplegenomes.RAST.CDS.7211 or Lelliottia_amnigena_S31_bc31__testmultiplegenomes.RAST.CDS.5167 or Lelliottia_amnigena_S31_bc31__testmultiplegenomes.RAST.CDS.5463 or Lelliottia_amnigena_S31_bc31__testmultiplegenomes.RAST.CDS.5166 or Lelliottia_amnigena_S31_bc31__testmultiplegenomes.RAST.CDS.7209 or Lelliottia_amnigena_S31_bc31__testmultiplegenomes.RAST.CDS.5467 or Lelliottia_amnigena_S31_bc31__testmultiplegenomes.RAST.CDS.5466

TCA cycle VII (acetate-producers)
1. FAD dependent malate dehydrogenase (R_rxn08900), EC 1.1.5.4, 1.1.99.16
   L-Malate + Ubiquinone-8 => Oxaloacetate + Ubiquinol-8  (cytosol)
   Genes: Lelliottia_amnigena_S31_bc31__testmultiplegenomes.RAST.CDS.7080 or Lelliottia_amnigena_S31_bc31__testmultiplegenomes.RAST.CDS.7079

aerobic respiration I (cytochrome c)
1. dihydronicotinamide adenine dinucleotide coenzyme Q reductase (R_rxn08975), EC 1.6.5.2, 1.6.5.3, 1.6.5.9
   H+ + NADH + Ubiquinone-8 => NAD+ + Ubiquinol-8  (cytosol)
   Genes: (Lelliottia_amnigena_S31_bc31__testmultiplegenomes.RAST.CDS.4338 or Lelliottia_amnigena_S31_bc31__testmultiplegenomes.RAST.CDS.4339 or Lelliottia_amnigena_S31_bc31__testmultiplegenomes.RAST.CDS.4337 or Lelliottia_amnigena_S31_bc31__testmultiplegenomes.RAST.CDS.4826 or Lelliottia_amnigena_S31_bc31__testmultiplegenomes.RAST.CDS.4827) or (Lelliottia_amnigena_S31_bc31__testmultiplegenomes.RAST.CDS.1686 or Lelliottia_amnigena_S31_bc31__testmultiplegenomes.RAST.CDS.1685) or Lelliottia_amnigena_S31_bc31__testmultiplegenomes.RAST.CDS.4722
2. fumarate reductase complex ie FRD involved in anaerobic respiration repressed in aerobic respiration (R_rxn09272), EC 1.3.5.1, 1.3.99.1
   Succinate + Ubiquinone-8 => Fumarate + Ubiquinol-8  (cytosol)
   Genes: Lelliottia_amnigena_S31_bc31__testmultiplegenomes.RAST.CDS.1540 or Lelliottia_amnigena_S31_bc31__testmultiplegenomes.RAST.CDS.1540 or (Lelliottia_amnigena_S31_bc31__testmultiplegenomes.RAST.CDS.1539 or Lelliottia_amnigena_S31_bc31__testmultiplegenomes.RAST.CDS.1537 or Lelliottia_amnigena_S31_bc31__testmultiplegenomes.RAST.CDS.1538 or Lelliottia_amnigena_S31_bc31__testmultiplegenomes.RAST.CDS.1541) or (Lelliottia_amnigena_S31_bc31__testmultiplegenomes.RAST.CDS.1544 and Lelliottia_amnigena_S31_bc31__testmultiplegenomes.RAST.CDS.41 and Lelliottia_amnigena_S31_bc31__testmultiplegenomes.RAST.CDS.42 and Lelliottia_amnigena_S31_bc31__testmultiplegenomes.RAST.CDS.1545) or Lelliottia_amnigena_S31_bc31__testmultiplegenomes.RAST.CDS.37 or (Lelliottia_amnigena_S31_bc31__testmultiplegenomes.RAST.CDS.40 or Lelliottia_amnigena_S31_bc31__testmultiplegenomes.RAST.CDS.39 or Lelliottia_amnigena_S31_bc31__testmultiplegenomes.RAST.CDS.38) or (Lelliottia_amnigena_S31_bc31__testmultiplegenomes.RAST.CDS.1543 or Lelliottia_amnigena_S31_bc31__testmultiplegenomes.RAST.CDS.1542)

pyruvate to cytochrome bo oxidase electron transfer
1. pyruvic cytochrome b1 dehydrogenase (R_rxn09167), EC 1.2.2.2, 1.2.5.1
   H2O + Pyruvate + Ubiquinone-8 => CO2 + Acetate + Ubiquinol-8  (cytosol)
   Genes: Lelliottia_amnigena_S31_bc31__testmultiplegenomes.RAST.CDS.5902

spermine and spermidine degradation I
1. SPERMACTRAN RXNc (R_rxn09264), EC 2.3.1.57
   Acetyl-CoA + Spermidine => H+ + CoA + N1-Acetylspermidine  (cytosol)
   Genes: Lelliottia_amnigena_S31_bc31__testmultiplegenomes.RAST.CDS.5198 or Lelliottia_amnigena_S31_bc31__testmultiplegenomes.RAST.CDS.5197

superpathway of phospholipid biosynthesis I (bacteria)
1. acyl CoA sn glycerol 3 phosphate 1 O acyltransferase (R_rxn10204), EC 2.3.1.15
   Glycerol 3-phosphate + Stearoyl-CoA (n-C18:0CoA) => CoA + 1-octadecanoyl-sn-glycerol 3-phosphate  (cytosol)
   Genes: Lelliottia_amnigena_S31_bc31__testmultiplegenomes.RAST.CDS.1697 or Lelliottia_amnigena_S31_bc31__testmultiplegenomes.RAST.CDS.1696

heterolactic fermentation
1. RXN 3341c (R_rxn11040), EC 1.1.1.343, 1.1.1.44
   NAD+ + 6-Phospho-D-gluconate => CO2 + NADH + D-Ribulose 5-phosphate  (cytosol)
   Genes: Lelliottia_amnigena_S31_bc31__testmultiplegenomes.RAST.CDS.7400

thiamine diphosphate biosynthesis I (E. coli)
1. thiamin phosphate synthase (R_rxn23043), EC 2.5.1.3
   2 H+ + 2-Methyl-4-amino-5-hydroxymethylpyrimidine diphosphate + 2-[(2R,5Z)-2-Carboxy-4-methylthiazol-5(2H)-ylidene]ethyl phosphate => Diphosphate + CO2 + Thiamin monophosphate  (cytosol)
   Genes: Lelliottia_amnigena_S31_bc31__testmultiplegenomes.RAST.CDS.1765

lipoate biosynthesis and incorporation III (Bacillus)
1. octanoyl GcvH transferase (R_rxn23336), EC 2.3.1.181
   Octanoyl-ACP (n-C8:0ACP) + Gcv-H <=> H+ + ACP + N(6)-octanoyl-L-lysine residue  (cytosol)
   Genes: Lelliottia_amnigena_S31_bc31__testmultiplegenomes.RAST.CDS.149

L-lysine degradation VII
1. RXN 8243c (R_rxn24718)
   Hydrogen peroxide + 6-Amino-2-oxohexanoate => H2O + CO2 + 5-Aminopentanoate  (cytosol)
   Genes: unknown gene

thiazole biosynthesis II (aerobic bacteria)
1. ATP ThiS adenylyltransferase (R_rxn25839), EC 2.7.7.73, 2.7.7.M15
   Diphosphate + Adenylated-ThiS-Proteins => ATP + C-terminal Gly-Gly residue  (cytosol)
   Genes: Lelliottia_amnigena_S31_bc31__testmultiplegenomes.RAST.CDS.1766
2. thiazole synthase (R_rxn27289), EC 2.8.1.10
   2 H2O + H+ + 2-[(2R,5Z)-2-Carboxy-4-methylthiazol-5(2H)-ylidene]ethyl phosphate + C-terminal Gly-Gly residue => 1-deoxy-D-xylulose 5-phosphate + imogly + C-terminal Gly-NH-CH(2)-C(O)SH residue  (cytosol)
   Genes: Lelliottia_amnigena_S31_bc31__testmultiplegenomes.RAST.CDS.1768 or Lelliottia_amnigena_S31_bc31__testmultiplegenomes.RAST.CDS.1769

guanylyl molybdenum cofactor biosynthesis
1. MobA (R_rxn26021), EC 2.7.7.77
   GTP + Mo-molybdopterin <=> Diphosphate + MGD  (cytosol)
   Genes: Lelliottia_amnigena_S31_bc31__testmultiplegenomes.RAST.CDS.2242

glycogen degradation I
1. maltodextrin phosphorylase (R_rxn26127), EC 2.4.1.1
   Phosphate + Maltotetraose => D-Glucose 1-phosphate + Maltotriose  (cytosol)
   Genes: Lelliottia_amnigena_S31_bc31__testmultiplegenomes.RAST.CDS.2749 or Lelliottia_amnigena_S31_bc31__testmultiplegenomes.RAST.CDS.2762

superpathway of fucose and rhamnose degradation
1. RXN0 5306c (R_rxn26307), EC 5.1.3.-, 5.1.3.32
   alpha-L-Rhamnose <=> beta-L-Rhamnose  (cytosol)
   Genes: Lelliottia_amnigena_S31_bc31__testmultiplegenomes.RAST.CDS.2318

Phosphonate and phosphinate metabolism
1. RXN0 6732c (R_rxn26456), EC 2.7.8.37
   ATP + (methyl)phosphonate => Adenine + RPnTP  (cytosol)
   Genes: (Lelliottia_amnigena_S31_bc31__testmultiplegenomes.RAST.CDS.1619 or Lelliottia_amnigena_S31_bc31__testmultiplegenomes.RAST.CDS.1618) or Lelliottia_amnigena_S31_bc31__testmultiplegenomes.RAST.CDS.1620 or Lelliottia_amnigena_S31_bc31__testmultiplegenomes.RAST.CDS.1624 or Lelliottia_amnigena_S31_bc31__testmultiplegenomes.RAST.CDS.1617
2. RXN0 6733c (R_rxn26457), EC 3.6.1.63
   H2O + RPnTP => 2 H+ + Diphosphate + 1-O-(methylphosphinato)-5-O-phosphonato-alpha-D-ribofuranose  (cytosol)
   Genes: Lelliottia_amnigena_S31_bc31__testmultiplegenomes.RAST.CDS.1625

biotin biosynthesis II
1. L lysine 8 amino 7 oxononanoate aminotransferase (R_rxn40439), EC 2.6.1.105
   L-Lysine + 8-Amino-7-oxononanoate <=> 7,8-Diaminononanoate + L 2 Aminoadipate 6 semialdehyde  (cytosol)
   Genes: Lelliottia_amnigena_S31_bc31__testmultiplegenomes.RAST.CDS.6104

bis(guanylyl molybdenum cofactor) biosynthesis
1. R_rxn41683
   H+ + M02488 + Mo-molybdopterin <=> H2O + bis(molybdenum cofactor)  (cytosol)
   Genes: Lelliottia_amnigena_S31_bc31__testmultiplegenomes.RAST.CDS.2242
2. R_rxn44539, EC 2.7.7.77
   2 GTP + bis(molybdenum cofactor) <=> 2 Diphosphate + bis(guanylyl molybdopterin) cofactor  (cytosol)
   Genes: Lelliottia_amnigena_S31_bc31__testmultiplegenomes.RAST.CDS.2242

thiazole biosynthesis I (facultative anaerobic bacteria)
1. R_rxn42709, EC 4.1.99.19
   NADPH + S-Adenosyl-L-methionine + L-Tyrosine <=> NADP+ + L-Methionine + 5'-Deoxyadenosine + imogly + P-Cresol  (cytosol)
   Genes: Lelliottia_amnigena_S31_bc31__testmultiplegenomes.RAST.CDS.1770

arsenic detoxification (yeast)
1. arsenite proton antiport (R_rxn42976)
   H+ [extracellular space] + Arsenite [cytosol] <=> H+ [cytosol] + Arsenite [extracellular space]
   Genes: Lelliottia_amnigena_S31_bc31__testmultiplegenomes.RAST.CDS.4078 or Lelliottia_amnigena_S31_bc31__testmultiplegenomes.RAST.CDS.4079 or Lelliottia_amnigena_S31_bc31__testmultiplegenomes.RAST.CDS.4080

methylerythritol phosphate pathway I
1. R_rxn43581, EC 1.17.7.3
   H2O + 1-hydroxy-2-methyl-2-(E)-butenyl 4-diphosphate + Oxidized-flavodoxins <=> 2 H+ + 2-C-methyl-D-erythritol 2,4-cyclodiphosphate + Reduced-flavodoxins  (cytosol)
   Genes: Lelliottia_amnigena_S31_bc31__testmultiplegenomes.RAST.CDS.6729

methanogenesis from H2 and CO2
1. R_rxn46184, EC 1.2.7.12
   H2O + 2 Oxidized ferredoxin + Formyl-methanofurans <=> H+ + CO2 + 2 Reduced ferredoxin + Methanofurans  (cytosol)
   Genes: Lelliottia_amnigena_S31_bc31__testmultiplegenomes.RAST.CDS.2177

prenylated FMNH2 biosynthesis
1. R_rxn46694, EC 2.5.1.129
   Reduced FMN + DMAP <=> Phosphate + 3,3,4,5-tetramethyl-7-[(2S,3S,4R)-2,3,4-trihydroxy-5-(phosphonatooxy)pentyl]-2,3-dihydro-1H,7H-naphtho[1,8-fg]pteridine-9,11(8H,10H)-dione  (cytosol)
   Genes: Lelliottia_amnigena_S31_bc31__testmultiplegenomes.RAST.CDS.6949